Molybdopterin biosynthesis in Puia dinghuensis

Class: Cofactor biosynthesis. Proteins placed by automatic annotation (unreviewed entries).

Member: molybdopterin molybdotransferase (EC 2.10.1.1). Genes: GCM10011511_08680 (A0A8J2U9J9)
  adenylyl-molybdopterin + molybdate = Mo-molybdopterin + AMP + H(+) [RHEA:35047]
Other members. Genes: moaCB (GCM10011511_08690, A0A8J2U963)
